Fructose and mannose metabolism - Streptomyces peucetius subsp. caesius
KEGG pathway speu00051
Organism: Streptomyces peucetius subsp. caesius (Prokaryotes > Bacteria > Actinomycetota > Streptomyces)
Genes are placed on KEGG's reference pathway by orthology. The organism may not use every step.
Class: Metabolism > Carbohydrate metabolism

GDP-Man biosynthesis, Fru-6P => GDP-Man (module M01000, complete in this genome)
(1) D-Fructose 6-phosphate <=> D-Mannose 6-phosphate. D-Mannose 6-phosphate <=> D-Fructose 6-phosphate (R00772, EC 5.3.1.8). Catalysed by mannose-6-phosphate isomerase: manA (CGZ69_13630).
(2) D-Mannose 6-phosphate <=> D-Mannose 1-phosphate (R01818, EC 5.4.2.8). Catalysed by phosphomannomutase: CGZ69_13645, CGZ69_22165; mannose-1-phosphate guanylyltransferase / phosphomannomutase: CGZ69_05380.
(3) D-Mannose 1-phosphate => GDP-mannose. GTP + D-Mannose 1-phosphate <=> Diphosphate + GDP-mannose (R00885, EC 2.7.7.13). Catalysed by mannose-1-phosphate guanylyltransferase: CGZ69_13700; mannose-1-phosphate guanylyltransferase / phosphomannomutase: CGZ69_05380.

Further reactions
- D-Fructose => D-Fructose 6-phosphate. ATP + D-Fructose <=> ADP + D-Fructose 6-phosphate (R00760, EC 2.7.1.4). Catalysed by fructokinase: CGZ69_03160, CGZ69_32970.
- D-Fructose 6-phosphate => D-Fructose 1,6-bisphosphate. ATP + D-Fructose 6-phosphate <=> ADP + D-Fructose 1,6-bisphosphate (R00756, EC 2.7.1.11). Catalysed by ATP-dependent phosphofructokinase / diphosphate-dependent phosphofructokinase: CGZ69_04695, CGZ69_09175, CGZ69_24945.
- D-Fructose 1,6-bisphosphate => D-Fructose 6-phosphate. D-Fructose 1,6-bisphosphate + H2O <=> D-Fructose 6-phosphate + Orthophosphate (R00762, EC 3.1.3.11). Catalysed by fructose-1,6-bisphosphatase II: glpX (CGZ69_22790).
- D-Fructose 6-phosphate <=> D-Fructose 1,6-bisphosphate. Diphosphate + D-Fructose 6-phosphate <=> Orthophosphate + D-Fructose 1,6-bisphosphate (R00764, EC 2.7.1.90). Catalysed by ATP-dependent phosphofructokinase / diphosphate-dependent phosphofructokinase: CGZ69_04695, CGZ69_09175, CGZ69_24945.
- D-Fructose 1,6-bisphosphate <=> D-Glyceraldehyde 3-phosphate. D-Fructose 1,6-bisphosphate <=> Glycerone phosphate + D-Glyceraldehyde 3-phosphate (R01068, EC 4.1.2.13). Catalysed by fructose-bisphosphate aldolase, class II: CGZ69_19105, CGZ69_33040.
- D-Fructose 1-phosphate <=> Glycerone phosphate + D-Glyceraldehyde (R02568, EC 4.1.2.13). Catalysed by fructose-bisphosphate aldolase, class II: CGZ69_19105, CGZ69_33040.
- D-Fructose 1-phosphate => D-Fructose 1,6-bisphosphate. ATP + D-Fructose 1-phosphate <=> ADP + D-Fructose 1,6-bisphosphate (R13203, EC 2.7.1.56). Catalysed by 1-phosphofructokinase: pfkB (CGZ69_03035).
- D-Fructose => D-Fructose 1-phosphate. Protein N(pi)-phospho-L-histidine + D-Fructose <=> Protein histidine + D-Fructose 1-phosphate (R03232, EC 2.7.1.202). Catalysed by fructose PTS system EIIA component: CGZ69_02045; fructose PTS system EIIBC or EIIC component: CGZ69_02050, CGZ69_03030.
- Fructan => D-Fructose. Fructan(n+1) + H2O <=> D-Fructose + Fructan(n) (R00879, EC 3.2.1.80). Catalysed by fructan beta-fructosidase: CGZ69_02230, CGZ69_30485.
- alpha-D-Glucose <=> D-Fructose (R00878, EC 5.3.1.5). Catalysed by xylose isomerase: xylA (CGZ69_31275).
- L-Fuculose 1-phosphate => (S)-Lactaldehyde + Glycerone phosphate. L-Fuculose 1-phosphate <=> Glycerone phosphate + (S)-Lactaldehyde (R02262, EC 4.1.2.17). Catalysed by L-fuculose-phosphate aldolase: CGZ69_07920.
- D-Allose 6-phosphate <=> D-Allulose 6-phosphate (R09030, EC 5.3.1.6). Catalysed by ribose 5-phosphate isomerase B: CGZ69_12015.
- D-Mannitol 1-phosphate <=> Mannitol. D-Mannitol 1-phosphate + H2O <=> Mannitol + Orthophosphate (R02167, EC 3.1.3.22). Catalysed by mannitol-1-/sugar-/sorbitol-6-phosphatase: CGZ69_06295, CGZ69_10530.

Modules complete in this genome
- GDP-Man biosynthesis, Fru-6P => GDP-Man (M01000)
